Thiamine diphosphate biosynthesis in Lujinxingia litoralis

Class: Cofactor biosynthesis. Proteins placed by automatic annotation (unreviewed entries).

Sub-pathway: thiamine phosphate from 4-amino-2-methyl-5-diphosphomethylpyrimidine and 4-methyl-5-(2-phosphoethyl)-thiazole
Step 1 of 1: thiamine phosphate synthase (EC 2.5.1.3). Genes: thiE (DL240_12870, A0A328C7W7)
  2-(2-carboxy-4-methylthiazol-5-yl)ethyl phosphate + 4-amino-2-methyl-5-(diphosphooxymethyl)pyrimidine + 2 H(+) = thiamine phosphate + CO2 + diphosphate [RHEA:47848]
  4-methyl-5-(2-phosphooxyethyl)-thiazole + 4-amino-2-methyl-5-(diphosphooxymethyl)pyrimidine + H(+) = thiamine phosphate + diphosphate [RHEA:22328]
  2-[(2R,5Z)-2-carboxy-4-methylthiazol-5(2H)-ylidene]ethyl phosphate + 4-amino-2-methyl-5-(diphosphooxymethyl)pyrimidine + 2 H(+) = thiamine phosphate + CO2 + diphosphate [RHEA:47844]

Sub-pathway: thiamine diphosphate from thiamine phosphate
Step 1 of 1: thiamine-phosphate kinase (EC 2.7.4.16). Genes: thiL (DL240_02965, A0A328CBY7)
  thiamine phosphate + ATP = thiamine diphosphate + ADP [RHEA:15913]

Not placed at a step:
Member: thiazole synthase (EC 2.8.1.10). Genes: thiG (DL240_17730, A0A328C4J4)
  [ThiS sulfur-carrier protein]-C-terminal-Gly-aminoethanethioate + 2-iminoacetate + 1-deoxy-D-xylulose 5-phosphate = [ThiS sulfur-carrier protein]-C-terminal Gly-Gly + 2-[(2R,5Z)-2-carboxy-4-methylthiazol-5(2H)-ylidene]ethyl phosphate + 2 H2O + H(+) [RHEA:26297]
Member: aminopyrimidine aminohydrolase (EC 3.5.99.2). Genes: tenA (DL240_15555, A0A328C258)
  4-amino-5-aminomethyl-2-methylpyrimidine + H2O = 4-amino-5-hydroxymethyl-2-methylpyrimidine + NH4(+) [RHEA:31799]
  thiamine + H2O = 5-(2-hydroxyethyl)-4-methylthiazole + 4-amino-5-hydroxymethyl-2-methylpyrimidine + H(+) [RHEA:17509]
Other members. Genes: thiD (DL240_13600, A0A328C2Z0), thiO (DL240_10005, A0A328C4J2), DL240_10030 (A0A328C6U5)
